One subsystem of Gemmobacter-aquarius (paromita98/RECONSTRUCTION-OF-GENOME-SCALE-METABOLIC-MODEL), a genome-scale metabolic model of Paragemmobacter aquarius: 9 reactions and 6 genes.

1. Octanoyl-[acyl-carrier protein]:malonyl-[acyl-carrier-protein] C-acyltransferase (decarboxylating), EC 2.3.1.179, 2.3.1.41
   H+ + Octanoyl-ACP + Malonyl-acyl-carrierprotein- → CO2 + 3-oxodecanoyl-acp + ACP  (cytosol)
   Genes: NZ_CP028918_1_1658668_1657700 or NZ_CP028918_1_1807571_1806372 or NZ_CP028918_1_2268821_2267562 or NZ_CP028918_1_2647274_2648494 or NZ_CP028918_1_2679812_2681389 or NZ_CP028918_1_485631_487130

2. acetyl-CoA:[acyl-carrier-protein] S-acetyltransferase, EC 2.3.1.180
   Acetyl-CoA + ACP ⇌ CoA + Acetyl-ACP  (cytosol)
   Genes: NZ_CP028918_1_1658668_1657700 or NZ_CP028918_1_2679812_2681389 or NZ_CP028918_1_485631_487130

3. Acyl-[acyl-carrier-protein]:malonyl-[acyl-carrier-protein] C-acyltransferase (decarboxylating), EC 2.3.1.179, 2.3.1.41
   H+ + Malonyl-acyl-carrierprotein- + Acetyl-ACP → CO2 + Acetoacetyl-ACP + ACP  (cytosol)
   Genes: NZ_CP028918_1_1658668_1657700 or NZ_CP028918_1_1807571_1806372 or NZ_CP028918_1_2268821_2267562 or NZ_CP028918_1_2647274_2648494 or NZ_CP028918_1_2679812_2681389 or NZ_CP028918_1_485631_487130

4. Malonyl-CoA:[acyl-carrier-protein] S-malonyltransferase, EC 2.3.1.86
   Malonyl-CoA + ACP → CoA + Malonyl-acyl-carrierprotein-  (cytosol)
   Genes: NZ_CP028918_1_2679812_2681389 or NZ_CP028918_1_485631_487130

5. Tetradecanoyl-[acyl-carrier protein]:malonyl-[acyl-carrier-protein] C-acyltransferase (decarboxylating), EC 2.3.1.179, 2.3.1.41
   H+ + Myristoyl-ACP + Malonyl-acyl-carrierprotein- → CO2 + 3-oxohexadecanoyl-acp + ACP  (cytosol)
   Genes: NZ_CP028918_1_1658668_1657700 or NZ_CP028918_1_1807571_1806372 or NZ_CP028918_1_2268821_2267562 or NZ_CP028918_1_2647274_2648494 or NZ_CP028918_1_2679812_2681389 or NZ_CP028918_1_485631_487130

6. dodecanoyl-[acyl-carrier-protein]:malonyl-[acyl-carrier-protein] C-acyltransferase (decarboxylating), EC 2.3.1.179, 2.3.1.41
   H+ + Dodecanoyl-ACP + Malonyl-acyl-carrierprotein- → CO2 + 3-oxotetradecanoyl-acp + ACP  (cytosol)
   Genes: NZ_CP028918_1_1658668_1657700 or NZ_CP028918_1_1807571_1806372 or NZ_CP028918_1_2268821_2267562 or NZ_CP028918_1_2647274_2648494 or NZ_CP028918_1_2679812_2681389 or NZ_CP028918_1_485631_487130

7. butyryl-[acyl-carrier protein]:malonyl-[acyl-carrier-protein] C-acyltransferase (decarboxylating), EC 2.3.1.179, 2.3.1.41
   H+ + Butyryl-ACP + Malonyl-acyl-carrierprotein- → CO2 + 3-Oxohexanoyl-[acp] + ACP  (cytosol)
   Genes: NZ_CP028918_1_1658668_1657700 or NZ_CP028918_1_1807571_1806372 or NZ_CP028918_1_2268821_2267562 or NZ_CP028918_1_2647274_2648494 or NZ_CP028918_1_2679812_2681389 or NZ_CP028918_1_485631_487130

8. Decanoyl-[acyl-carrier protein]:malonyl-[acyl-carrier-protein] C-acyltransferase (decarboxylating), EC 2.3.1.179, 2.3.1.41
   H+ + Decanoyl-ACP + Malonyl-acyl-carrierprotein- → CO2 + 3-oxododecanoyl-acp + ACP  (cytosol)
   Genes: NZ_CP028918_1_1658668_1657700 or NZ_CP028918_1_1807571_1806372 or NZ_CP028918_1_2268821_2267562 or NZ_CP028918_1_2647274_2648494 or NZ_CP028918_1_2679812_2681389 or NZ_CP028918_1_485631_487130

9. hexanoyl-[acyl-carrier protein]:malonyl-[acyl-carrier-protein] C-acyltransferase (decarboxylating), EC 2.3.1.179, 2.3.1.41
   H+ + Hexanoyl-ACP + Malonyl-acyl-carrierprotein- → CO2 + 3-oxooctanoyl-acp + ACP  (cytosol)
   Genes: NZ_CP028918_1_1658668_1657700 or NZ_CP028918_1_1807571_1806372 or NZ_CP028918_1_2268821_2267562 or NZ_CP028918_1_2647274_2648494 or NZ_CP028918_1_2679812_2681389 or NZ_CP028918_1_485631_487130

Genes: NZ_CP028918_1_1658668_1657700, NZ_CP028918_1_1807571_1806372, NZ_CP028918_1_2268821_2267562, NZ_CP028918_1_2647274_2648494, NZ_CP028918_1_2679812_2681389, NZ_CP028918_1_485631_487130

Subsystem: PWY66-429